EMBL GEMs Staphylococcus massiliensis CCUG 55927: genome-scale metabolic model of Staphylococcus massiliensis CCUG 55927
Built automatically with CarveMe from the RefSeq genome (Machado et al. 2018, PMID 30192979).

The model has 1074 reactions, 818 metabolites and 581 genes. Metabolites by compartment: cytosol 596, extracellular space 122, periplasm 100.
The model file names no subsystems; reactions are grouped by the subsystem or pathway that their identifiers have in BiGG, VMH, KEGG or MetaCyc, so a group may be only a fragment of its pathway.

Subsystems (reactions, genes):
- Exchange and demand reactions: 124, 0
- Cofactor and Prosthetic Group Biosynthesis: 92, 90
- Cell Envelope Biosynthesis: 89, 26
- Nucleotide Salvage Pathway: 81, 35
- Transport, Inner Membrane: 71, 21
- Transport: 63, 75
- Glycerophospholipid metabolism: 56, 9
- Transport, extracellular: 49, 41
- Alternate Carbon Metabolism: 43, 35
- Transport, Outer Membrane Porin: 33, 0
- Membrane Lipid Metabolism: 25, 13
- Purine and Pyrimidine Biosynthesis: 21, 23
- Methionine Metabolism: 18, 10
- Tyrosine, Tryptophan, and Phenylalanine Metabolism: 18, 22
- Glycolysis / Gluconeogenesis: 18, 21
- Valine, leucine, and isoleucine metabolism: 16, 10
- Arginine and proline metabolism: 15, 14
- Histidine metabolism: 15, 15
- Inorganic Ion Transport and Metabolism: 14, 6
- Threonine and Lysine Metabolism: 13, 11
- Citric Acid Cycle: 11, 13
- Amino acids and related molecules: 10, 5
- Cysteine Metabolism: 9, 10
- Glycine and Serine Metabolism: 8, 9
- Oxidative Phosphorylation: 8, 13
- Pentose phosphate pathway: 8, 7
- Folate Metabolism: 7, 5
- Nitrogen metabolism: 6, 4
- Reactions with no subsystem: 6, 3
- Fatty Acid Metabolism: 6, 0
- Murein Recycling: 5, 4
- 4 hydroxyphenylacetate catabolism: 4, 1
- Pyruvate metabolism: 4, 4
- TCA cycle: 4, 6
- Alanine and Aspartate Metabolism: 4, 5
- Purine metabolism: 4, 3
- NAD Metabolism: 4, 3
- Tyrosine metabolism: 3, 1
- Galactose metabolism: 3, 4
- Fatty Acid Degradation: 3, 2
- Amino Acid Metabolism: 3, 2
- Butanoate metabolism: 3, 4
- Fatty acid activation: 3, 1
- Glutamate metabolism: 3, 4
- Glyoxylate Metabolism: 3, 3
- Fatty acid synthesis: 3, 2
- Murein Biosynthesis: 3, 5
- Valine, leucine and isoleucine degradation: 3, 3
- Anaplerotic Reactions: 3, 3
- Transport, Outer Membrane: 2, 0
- Coenzymes and prosthetic groups: 2, 1
- Glycine, serine and threonine metabolism: 2, 3
- Lipid & Cell Wall Metabolism: 2, 1
- Other Amino Acid Metabolism: 2, 1
- Pyrimidine metabolism: 2, 2
- Riboflavin metabolism: 2, 2
- Polyprenyl Metabolism: 2, 1
- Methylglyoxal Metabolism: 2, 2
- Vitamins and Cofactor Biosynthesis: 2, 0
- Biomass and maintenance functions: 2, 3
- Respiration: 2, 2
- Carbohydrate Metabolism: 1, 2
- Alternate Carbon, Butanediol Metabolism: 1, 0
- Pyruvate Met: 1, 1
- Nucleotides and nucleic acids: 1, 1
- Nucleotides: 1, 1
- Stickland Reaction: 1, 1
- Glycerolipid metabolism: 1, 1
- Urea cycle/amino group metabolism: 1, 1
- Alternate Carbon and Nitrogen source, Amines and Polyamines Metabolism: 1, 1
- Starch and sucrose metabolism: 1, 1
- Cellulose Metabolism: 1, 0
- Nucleotide Metabolism: 1, 1
- Fructose and mannose metabolism: 1, 1
- Phosphate and sulfur: 1, 0
- Membrane bioenergetics: 1, 1
- Carbohydrates and related molecules: 1, 0
- Respiratory chain: 1, 0
- One carbon pool by folate: 1, 2
- Calvin cycle/Pentose phosphate pathway: 1, 0
- Lipids: 1, 2
- Fatty acid elongation: 1, 2
- ATP-driven transport: 1, 2
- Wood Ljungadhl Pathway: 1, 0
- Nicotinate and nicotinamide metabolism: 1, 1
- Nitrite metabolism: 1, 1
- Raffinose Metabolism: 1, 1
- Glycogen and sucrose metabolism: 1, 0
- Alanine, aspartate and glutamate metabolism: 1, 0
- FUM transport: 1, 1
- Cofactor and Prosthetic Group Metabolism: 1, 4
- Thiamine metabolism: 1, 2
- Aminosugar metabolism: 1, 2

Biomass reaction Biomass reaction: 0.000215957 10-Formyltetrahydrofolate + 0.497466 L-Alanine + 0.000215957 S-Adenosyl-L-methionine + 0.286451 L-Arginine + 0.233442 L-Asparagine + 0.233442 L-Aspartate + 52.4155 ATP + 0.00504062 Calcium + 0.00504062 Chloride + 0.000557809 Coenzyme A + 9.68419e-05 Co2+ + 0.129292 CTP + 0.000686609 Cu2+ + 0.0886878 L-Cysteine + 0.0253397 DATP + 0.0261638 DCTP + 0.0261638 DGTP + 0.0253397 DTTP + 0.000215957 Flavin adenine dinucleotide oxidized + 0.00650293 Fe2+ + 0.00756142 Fe3+ + 0.254849 L-Glutamine + 0.254849 L-Glutamate + 0.59329 Glycine + 0.208303 GTP + 47.0666 H2O + 0.0917461 L-Histidine + 0.281354 L-Isoleucine + 0.189029 Potassium + 0.436303 L-Leucine + 0.332324 L-Lysine + 0.148832 L-Methionine + 0.00840103 Magnesium + 0.000215957 5,10-Methylenetetrahydrofolate + 0.000669178 Mn2+ + 9.68419e-05 Menaquinol 8 + 0.00177318 Nicotinamide adenine dinucleotide + 0.000432883 Nicotinamide adenine dinucleotide phosphate + 0.179414 L-Phenylalanine + 0.214074 L-Proline + 0.000215957 Pyridoxal 5'-phosphate + 0.000215957 Riboflavin + 0.208977 L-Serine + 0.004201 Sulfate + 0.000215957 5,6,7,8-Tetrahydrofolate + 0.000215957 Thiamine diphosphate + 0.245675 L-Threonine + 0.0550478 L-Tryptophan + 0.133541 L-Tyrosine + 0.0968419 Undecaprenyl-diphospho-N-acetylmuramoyl-(N-acetylglucosamine)-L-ala-D-glu-meso-2,6-diaminopimeloyl-D-ala-D-ala + 0.139553 UTP + 0.409798 L-Valine + 0.000330231 Zinc => 52.2462 ADP + 52.2462 H+ + 52.242 Phosphate + 0.749462 Diphosphate